Caprolactam degradation - Pseudomonas oryziphila
KEGG pathway pory00930
Organism: Pseudomonas oryziphila (Prokaryotes > Bacteria > other Gammaproteobacteria > Pseudomonas)
The steps and any description are KEGG's general ones. This genome's genes are matched to them by orthology.
Class: Metabolism > Xenobiotics biodegradation and metabolism

## Reactions
  5-Carboxy-2-pentenoyl-CoA => (3S)-3-Hydroxyadipyl-CoA. 5-Carboxy-2-pentenoyl-CoA + H2O <=> (3S)-3-Hydroxyadipyl-CoA (R06942, EC 4.2.1.17). Catalysed by enoyl-CoA hydratase: EJA05_13305, EJA05_19070; 3-hydroxyacyl-CoA dehydrogenase / enoyl-CoA hydratase / 3-hydroxybutyryl-CoA epimerase / enoyl-CoA isomerase: fadB (EJA05_09080).
  (3S)-3-Hydroxyadipyl-CoA => 3-Oxoadipyl-CoA. (3S)-3-Hydroxyadipyl-CoA + NAD+ <=> 3-Oxoadipyl-CoA + NADH + H+ (R06941, EC 1.1.1.35). Catalysed by 3-hydroxyacyl-CoA dehydrogenase / enoyl-CoA hydratase / 3-hydroxybutyryl-CoA epimerase / enoyl-CoA isomerase: fadB.
